Organism: Arabidopsis thaliana
Source: MapMan bin assignment (PLAZA 5.0)

Genes assigned to this bin (4):
AT1G01100 AT5G47700 AT4G00810 AT5G24510

MapMan bin: Protein biosynthesis > ribosome biogenesis > large ribosomal subunit (LSU) > LSU proteome > component RPP1
Identifier: 17.1.2.1.46
Parent bin: Protein biosynthesis > ribosome biogenesis > large ribosomal subunit (LSU) > LSU proteome
